One subsystem of EMBL GEMs Longispora albida DSM 44784, a genome-scale metabolic model of Longispora albida DSM 44784: 3 reactions and 4 genes.
The model file names no subsystems; reactions are grouped by the subsystem or pathway that their identifiers have in BiGG, VMH, KEGG or MetaCyc, so a group may be only a fragment of its pathway.

reaction | equation | compartment | EC | gene rule | PMID
FMN reductase  NADPH dependent | FMN + H+ + Nicotinamide adenine dinucleotide phosphate - reduced -> Nicotinamide adenine dinucleotide phosphate + Flavin mononucleotide reduced | cytosol | - | - | -
NADH dehydrogenase  Menaquinone 7  no proton | H+ + Nicotinamide adenine dinucleotide - reduced + Menaquinone 7 -> Nicotinamide adenine dinucleotide + Menaquinol 7 | cytosol | - | WP_018349464.1 or WP_018351670.1 | -
Nitrate reductase | 2 H+ [cytosol] + Nitrate [cytosol] + Menaquinol 7 [cytosol] -> H2O [cytosol] + Nitrite [cytosol] + 2 H+ [extracellular space] + Menaquinone 7 [cytosol] | several | - | WP_018353348.1 and WP_040480423.1 | -

Genes: WP_018349464.1, WP_018351670.1, WP_018353348.1, WP_040480423.1

Subsystem: Membrane bioenergetics